Folate biosynthesis in Peptoniphilus raoultii
Subsystem of 1776387.3 (emmamglass/ProbioticsAndWomensHealth), a genome-scale metabolic model of Peptoniphilus raoultii. It holds 6 reactions and 5 genes.
The model file names no subsystems; reactions are grouped by the subsystem or pathway that their identifiers have in BiGG, VMH, KEGG or MetaCyc, so a group may be only a fragment of its pathway.
The model names genes by KEGG entries, such as ped:ING2D1G_0962. These are probably homologs, not this organism's own genes.

reaction | equation | compartment | EC | gene rule | PMID
rxn00302_c: Gtp 8,9-Hydrolase | H2O + GTP -> Formamidopyrimidine nucleoside triphosphate + H+ | cytosol | 3.5.4.16 | ped:ING2D1G_0962 | -
rxn03419_c: Formamidopyrimidine Nucleoside Triphosphate Amidohydrolase | H2O + Formamidopyrimidine nucleoside triphosphate <-> 2,5-Diaminopyrimidine nucleoside triphosphate + Formate + H+ | cytosol | 3.5.4.16 | ped:ING2D1G_0962 | -
rxn03421_c: 2,5-Diaminopyrimidine Nucleoside Triphosphate Mutase | 2,5-Diaminopyrimidine nucleoside triphosphate <-> 2,5-Diamino-6-(5'-triphosphoryl-3',4'-trihydroxy-2'-oxopentyl)- amino-4-oxopyrimidine | cytosol | 3.5.4.16 | ped:ING2D1G_0962 | -
rxn03174_c: 2-Amino-4-Hydroxy-6-(Erythro-1,2,3-Trihydroxypropyl) Dihydropteridine Triphosphate Hydrolase | 2,5-Diamino-6-(5'-triphosphoryl-3',4'-trihydroxy-2'-oxopentyl)- amino-4-oxopyrimidine -> 7,8-Dihydroneopterin 3'-triphosphate + H2O | cytosol | 3.5.4.16 | ped:ING2D1G_0962 | -
rxn19488_c: 7,8-dihydrofolate synthetase | Dihydropteroate + ATP + L-Glutamate -> Dihydrofolate + ADP + Phosphate + H+ | cytosol | 6.3.2.12, 6.3.2.17 | phar:NCTC13077_00580 or marc:AR505_0729 or phar:NCTC13077_01277 | -
rxn24829_c: Molybdenum Cofactor Biosynthesis Protein 1 | H2O + GTP -> 8-amino-2,12,12-trihydroxy-4,4a,5a,6,9,10,11,11a,12,12a-decahydro-[1,3,2]dioxaphosphinino[4',5':5,6]pyrano[3,2-g]pteridine 2-oxide + PPi + H+ | cytosol | 4.1.99.18 | cbk:CLL_A1165 | -

Genes: ped:ING2D1G_0962, phar:NCTC13077_00580, marc:AR505_0729, phar:NCTC13077_01277, cbk:CLL_A1165